# Biosynthesis of unsaturated fatty acids - Dinoponera quadriceps
KEGG pathway dqu01040
Organism: Dinoponera quadriceps (Eukaryotes > Animals > Insects > Hymenoptera)
The steps and any description are KEGG's general ones. This genome's genes are matched to them by orthology.
Class: Metabolism > Lipid metabolism

## beta-Oxidation, peroxisome, VLCFA (module M00861, complete in this genome)
1) (6Z,9Z,12Z,15Z,18Z,21Z)-Tetracosahexaenoyl-CoA => (2E,6Z,9Z,12Z,15Z,18Z,21Z)-Tetracosaheptaenoyl-CoA. (6Z,9Z,12Z,15Z,18Z,21Z)-Tetracosahexaenoyl-CoA + Oxygen <=> (2E,6Z,9Z,12Z,15Z,18Z,21Z)-Tetracosaheptaenoyl-CoA + Hydrogen peroxide (R07934, EC 1.3.3.6). Catalysed by acyl-CoA oxidase: ACOX1 (106743823), Acox3 (106748922).
2) (2E,6Z,9Z,12Z,15Z,18Z,21Z)-Tetracosaheptaenoyl-CoA => (3R,6Z,9Z,12Z,15Z,18Z,21Z)-3-Hydroxytetracosahexaenoyl-CoA. (3R,6Z,9Z,12Z,15Z,18Z,21Z)-3-Hydroxytetracosahexaenoyl-CoA <=> (2E,6Z,9Z,12Z,15Z,18Z,21Z)-Tetracosaheptaenoyl-CoA + H2O (R07935, EC 4.2.1.119). Catalysed by (3R)-3-hydroxyacyl-CoA dehydrogenase / 3a,7a,12a-trihydroxy-5b-cholest-24-enoyl-CoA hydratase / enoyl-CoA hydratase 2: Mfe2 (106744052).
3) (3R,6Z,9Z,12Z,15Z,18Z,21Z)-3-Hydroxytetracosahexaenoyl-CoA => (6Z,9Z,12Z,15Z,18Z,21Z)-3-Oxotetracosahexaenoyl-CoA. (3R,6Z,9Z,12Z,15Z,18Z,21Z)-3-Hydroxytetracosahexaenoyl-CoA + NAD+ <=> (6Z,9Z,12Z,15Z,18Z,21Z)-3-Oxotetracosahexaenoyl-CoA + NADH + H+ (R07936, EC 1.1.1.-). Catalysed by (3R)-3-hydroxyacyl-CoA dehydrogenase / 3a,7a,12a-trihydroxy-5b-cholest-24-enoyl-CoA hydratase / enoyl-CoA hydratase 2: Mfe2.
4) (6Z,9Z,12Z,15Z,18Z,21Z)-3-Oxotetracosahexaenoyl-CoA => (4Z,7Z,10Z,13Z,16Z,19Z)-Docosahexaenoyl-CoA. (4Z,7Z,10Z,13Z,16Z,19Z)-Docosahexaenoyl-CoA + Acetyl-CoA <=> CoA + (6Z,9Z,12Z,15Z,18Z,21Z)-3-Oxotetracosahexaenoyl-CoA (R07937, EC 2.3.1.176). Catalysed by sterol carrier protein 2: ScpX (106742407).
5) New starting compound: (6Z,9Z,12Z,15Z,18Z)-Tetracosapentaenoyl-CoA => (2E,6Z,9Z,12Z,15Z,18Z)-Tetracosahexaenoyl-CoA. (6Z,9Z,12Z,15Z,18Z)-Tetracosapentaenoyl-CoA + Oxygen <=> (2E,6Z,9Z,12Z,15Z,18Z)-Tetracosahexaenoyl-CoA + Hydrogen peroxide (R07950, EC 1.3.3.6). Catalysed by acyl-CoA oxidase: ACOX1, Acox3.
6) (2E,6Z,9Z,12Z,15Z,18Z)-Tetracosahexaenoyl-CoA => (3R,6Z,9Z,12Z,15Z,18Z)-3-Hydroxytetracosapentaenoyl-CoA. (3R,6Z,9Z,12Z,15Z,18Z)-3-Hydroxytetracosapentaenoyl-CoA <=> (2E,6Z,9Z,12Z,15Z,18Z)-Tetracosahexaenoyl-CoA + H2O (R07951, EC 4.2.1.119). Catalysed by (3R)-3-hydroxyacyl-CoA dehydrogenase / 3a,7a,12a-trihydroxy-5b-cholest-24-enoyl-CoA hydratase / enoyl-CoA hydratase 2: Mfe2.
7) (3R,6Z,9Z,12Z,15Z,18Z)-3-Hydroxytetracosapentaenoyl-CoA => (6Z,9Z,12Z,15Z,18Z)-3-Oxotetracosapentaenoyl-CoA. (3R,6Z,9Z,12Z,15Z,18Z)-3-Hydroxytetracosapentaenoyl-CoA + NAD+ <=> (6Z,9Z,12Z,15Z,18Z)-3-Oxotetracosapentaenoyl-CoA + NADH + H+ (R07952, EC 1.1.1.-). Catalysed by (3R)-3-hydroxyacyl-CoA dehydrogenase / 3a,7a,12a-trihydroxy-5b-cholest-24-enoyl-CoA hydratase / enoyl-CoA hydratase 2: Mfe2.
8) (6Z,9Z,12Z,15Z,18Z)-3-Oxotetracosapentaenoyl-CoA => (4Z,7Z,10Z,13Z,16Z)-Docosapentaenoyl-CoA. (4Z,7Z,10Z,13Z,16Z)-Docosapentaenoyl-CoA + Acetyl-CoA <=> CoA + (6Z,9Z,12Z,15Z,18Z)-3-Oxotetracosapentaenoyl-CoA (R07953, EC 2.3.1.176). Catalysed by sterol carrier protein 2: ScpX.

## Further reactions
Palmitoyl-CoA => 3-Oxostearoyl-CoA + CO2 + CoA. Malonyl-CoA + Palmitoyl-CoA <=> 3-Oxostearoyl-CoA + CoA + CO2 (R07758, EC 2.3.1.199). Catalysed by elongation of very long chain fatty acids protein 6: Baldspot (106745503).
3-Oxostearoyl-CoA + NADPH + H+ => NADP+ + 3-Hydroxyoctadecanoyl-CoA. 3-Oxostearoyl-CoA + NADPH + H+ <=> 3-Hydroxyoctadecanoyl-CoA + NADP+ (R07759, EC 1.1.1.330). Catalysed by 17beta-estradiol 17-dehydrogenase / very-long-chain 3-oxoacyl-CoA reductase: spidey (106748186), 106749854.
3-Hydroxyoctadecanoyl-CoA => (2E)-Octadecenoyl-CoA. 3-Hydroxyoctadecanoyl-CoA <=> (2E)-Octadecenoyl-CoA + H2O (R07760, EC 4.2.1.134). Catalysed by very-long-chain (3R)-3-hydroxyacyl-CoA dehydratase: Hacd1 (106751032), Hacd2 (106750335).
NADPH + H+ + (2E)-Octadecenoyl-CoA => Stearoyl-CoA. (2E)-Octadecenoyl-CoA + NADPH + H+ <=> Stearoyl-CoA + NADP+ (R07761, EC 1.3.1.93). Catalysed by very-long-chain enoyl-CoA reductase: Sc2 (106746495).
Stearoyl-CoA => Oleoyl-CoA. Stearoyl-CoA + 2 Ferrocytochrome b5 + Oxygen + 2 H+ <=> Oleoyl-CoA + 2 Ferricytochrome b5 + 2 H2O (R02222, EC 1.14.19.1). Catalysed by stearoyl-CoA desaturase (Delta-9 desaturase): 106743062, 106743063, 106743078, 106743079, 106750087, 106747296, 106750231, 106746368, 106750481, 106751539.
Palmitoyl-CoA => Palmitoleoyl-CoA. Palmitoyl-CoA + 2 Ferrocytochrome b5 + Oxygen + 2 H+ <=> Palmitoleoyl-CoA + 2 Ferricytochrome b5 + 2 H2O (R12173, EC 1.14.19.1). Catalysed by stearoyl-CoA desaturase (Delta-9 desaturase): 106743062, 106743063, 106743078, 106743079, 106750087, 106747296, 106750231, 106746368, 106750481, 106751539.

## Other genes on the map
106750000: elongation of very long chain fatty acids protein AAEL008004-like [K10247; EC 2.3.1.199]
106746641: elongation of very long chain fatty acids protein 4-like isoform X1 [K10249; EC 2.3.1.199]
106743883: elongation of very long chain fatty acids protein AAEL008004-like [K10249; EC 2.3.1.199]
106749824: elongation of very long chain fatty acids protein AAEL008004-like isoform X1 [K10250; EC 2.3.1.199]
106751438: elongation of very long chain fatty acids protein AAEL008004-like [K10250; EC 2.3.1.199]
106744687: elongation of very long chain fatty acids protein AAEL008004-like [K10250; EC 2.3.1.199]
106746988: elongation of very long chain fatty acids protein AAEL008004 [K10250; EC 2.3.1.199]
106746443: elongation of very long chain fatty acids protein AAEL008004-like [K10250; EC 2.3.1.199]
106746446: elongation of very long chain fatty acids protein AAEL008004-like [K10250; EC 2.3.1.199]
sit (106746447): elongation of very long chain fatty acids protein AAEL008004 [K10250; EC 2.3.1.199]
106746448: elongation of very long chain fatty acids protein AAEL008004-like [K10250; EC 2.3.1.199]
106744319: elongation of very long chain fatty acids protein AAEL008004-like [K10250; EC 2.3.1.199]

## Modules complete in this genome
Fatty acid elongation in endoplasmic reticulum (M00415)
beta-Oxidation, peroxisome, VLCFA (M00861)
